Protein translocation > chloroplast > outer envelope insertion system > chaperone (AKR2)
Malus domestica, MapMan bin assignment (PLAZA 5.0)

Identifier: 23.1.1.1
Parent bin: Protein translocation > chloroplast > outer envelope insertion system

Genes assigned to this bin (2):
- MD05G1151600
- MD10G1145800
